Archaeal ribosomal proteins in Heliorestis convoluta HH

Genome GCF_009649955.1 (Clostridia); 2 of 33 orthologous groups present.

- Rpl7Ae, Ribosomal protein L7Ae (RNA K-turn-binding protein) (COG1358): FTV88_RS09760 (WP_153725458.1, 101 aa), FTV88_RS14220 (WP_153726224.1, 83 aa)
- RPL14A, Ribosomal protein L14E/L6E/L27E (COG2163): FTV88_RS14075 (WP_153726197.1, 98 aa)
Not found in this genome: RPP1A (COG2058), RPL13 (COG4352), RPL15A (COG1632), RPL18A (COG1727), RPL19A (COG2147), RPL20A (COG2157), RPL21A (COG2139), RPL24A (COG2075), RPL30E (COG1911), RPL31A (COG2097), Rpl32e (COG1717), RPL34A (COG2174), Rpl35A (COG2451), RPL43A (COG1997), RPL37A (COG2126), RPL39 (COG2167), RPL40A (COG1552), RPL42A (COG1631), RPS3A (COG1890), RPS4A (COG1471), RPS6A (COG2125), RPS8A (COG2007), RPS17A (COG1383), RPS19A (COG2238), RPS24A (COG2004), RPS25 (COG4901), RPS26B (COG4830), RPS27ae (COG1998), RPS27A (COG2051), RPS28A (COG2053), RPS30 (COG4919)
